Pathway: Glycerophospholipid metabolism - Acidocella sp. MX-AZ03
KEGG pathway acim00564
Organism: Acidocella sp. MX-AZ03 (Prokaryotes > Bacteria > Alphaproteobacteria > Acidocella)
The steps and any description are KEGG's general ones. This genome's genes are matched to them by orthology.
Class: Metabolism > Lipid metabolism

[Phosphatidylcholine (PC) biosynthesis, PE => PC (module M00091, complete in this genome)]
Step 1: Phosphatidylethanolamine => Phosphatidyl-N-methylethanolamine. S-Adenosyl-L-methionine + Phosphatidylethanolamine <=> S-Adenosyl-L-homocysteine + Phosphatidyl-N-methylethanolamine (R02056, EC 2.1.1.17). Catalysed by phosphatidylethanolamine/phosphatidyl-N-methylethanolamine N-methyltransferase: GT370_13355.
Step 2: Phosphatidyl-N-methylethanolamine => Phosphatidyl-N-dimethylethanolamine. S-Adenosyl-L-methionine + Phosphatidyl-N-methylethanolamine <=> S-Adenosyl-L-homocysteine + Phosphatidyl-N-dimethylethanolamine (R03424, EC 2.1.1.71). Catalysed by phosphatidylethanolamine/phosphatidyl-N-methylethanolamine N-methyltransferase: GT370_13355.
Step 3: Phosphatidyl-N-dimethylethanolamine => Phosphatidylcholine. S-Adenosyl-L-methionine + Phosphatidyl-N-dimethylethanolamine <=> S-Adenosyl-L-homocysteine + Phosphatidylcholine (R01320, EC 2.1.1.71). Catalysed by phosphatidylethanolamine/phosphatidyl-N-methylethanolamine N-methyltransferase: GT370_13355.

[Phosphatidylethanolamine (PE) biosynthesis, PA => PS => PE (module M00093, partly present)]
Step 1: Phosphatidate => CDP-diacylglycerol. CTP + Phosphatidate <=> Diphosphate + CDP-diacylglycerol (R01799, EC 2.7.7.41). Catalysed by phosphatidate cytidylyltransferase: GT370_06580.
Step 2: CDP-diacylglycerol => Phosphatidylserine. Reaction R01800. No gene is listed for this step.
Step 3: Phosphatidylserine => Phosphatidylethanolamine. Phosphatidylserine <=> Phosphatidylethanolamine + CO2 (R02055, EC 4.1.1.65). Catalysed by phosphatidylserine decarboxylase: GT370_08065.

[Further reactions]
- Phosphatidylcholine => Choline phosphate + 1,2-Diacyl-sn-glycerol. Phosphatidylcholine + H2O <=> 1,2-Diacyl-sn-glycerol + Choline phosphate (R01312, EC 3.1.4.3). Catalysed by phospholipase C: GT370_19810.
- sn-Glycerol 3-phosphate <=> Glycerone phosphate. sn-Glycerol 3-phosphate + NAD+ <=> Glycerone phosphate + NADH + H+ (R00842, EC 1.1.1.94). Catalysed by glycerol-3-phosphate dehydrogenase (NAD(P)+): GT370_09300.
- sn-Glycerol 3-phosphate <=> Glycerone phosphate. sn-Glycerol 3-phosphate + NADP+ <=> Glycerone phosphate + NADPH + H+ (R00844, EC 1.1.1.94). Catalysed by glycerol-3-phosphate dehydrogenase (NAD(P)+): GT370_09300.
- sn-Glycerol 3-phosphate => 1-Acyl-sn-glycerol 3-phosphate. Acyl phosphate + sn-Glycerol 3-phosphate <=> 1-Acyl-sn-glycerol 3-phosphate + Orthophosphate (R12241, EC 2.3.1.275). Catalysed by acyl phosphate:glycerol-3-phosphate acyltransferase: plsY (GT370_04320).
- Phosphatidylethanolamine => Ethanolamine phosphate + 1,2-Diacyl-sn-glycerol. Phosphatidylethanolamine + H2O <=> 1,2-Diacyl-sn-glycerol + Ethanolamine phosphate (R02052, EC 3.1.4.3). Catalysed by phospholipase C: GT370_19810.
- Ethanolamine <=> Acetaldehyde. Ethanolamine <=> Acetaldehyde + Ammonia (R00749, EC 4.3.1.7). Catalysed by ethanolamine ammonia-lyase large subunit: GT370_00555; ethanolamine ammonia-lyase small subunit: eutC (GT370_00560).
- CDP-diacylglycerol => Phosphatidylglycerophosphate. CDP-diacylglycerol + sn-Glycerol 3-phosphate <=> CMP + Phosphatidylglycerophosphate (R01801, EC 2.7.8.5). Catalysed by CDP-diacylglycerol---glycerol-3-phosphate 3-phosphatidyltransferase: pgsA (GT370_17320).
- Phosphatidylglycerophosphate => Phosphatidylglycerol. Phosphatidylglycerophosphate + H2O <=> Phosphatidylglycerol + Orthophosphate (R02029, EC 3.1.3.27). Catalysed by phosphatidylglycerophosphatase A: GT370_01535.
- Phosphatidylglycerol => 1,2-Diacyl-sn-glycerol + 1,2-Diacyl-sn-glycerol. Phosphatidylglycerol + H2O <=> 1,2-Diacyl-sn-glycerol + sn-Glycerol 3-phosphate (R02027, EC 3.1.4.3). Catalysed by phospholipase C: GT370_19810.

[Modules complete in this genome]
- Phosphatidylcholine (PC) biosynthesis, PE => PC (M00091)
